One subsystem of EMBL GEMs Verminephrobacter aporrectodeae subsp tuberculatae At4, a genome-scale metabolic model of Verminephrobacter aporrectodeae subsp tuberculatae At4: 5 reactions and 3 genes.
The model file names no subsystems; reactions are grouped by the subsystem or pathway that their identifiers have in BiGG, VMH, KEGG or MetaCyc, so a group may be only a fragment of its pathway.

1. Acetyl CoA C acyltransferase  decanoyl CoA, EC 2.3.1.16
   Acetyl-CoA + Decanoyl CoA ⇌ 3-Oxododecanoyl-CoA + CoA  (cytosol)

2. Acetyl CoA C acyltransferase  dodecanoyl CoA
   Acetyl-CoA + Dodecanoyl CoA n C120CoA ⇌ 3-Oxotetradecanoyl-CoA + CoA  (cytosol)

3. Acyl CoA dehydrogenase  2 methylbutnoyl CoA, EC 1.3.99.2
   O2 + 2 2-Methylbutanoyl-CoA → 2 H2O + 2 Trans-2-Methylbut-2-enoyl-CoA  (cytosol)
   Genes: WP_010101018.1 or WP_010102699.1

4. Acyl CoA dehydrogenase  decanoyl CoA, EC 1.1.1, 1.3.99.3
   NAD+ + Decanoyl CoA ⇌ Trans-Dec-2-enoyl-CoA + H+ + NADH  (cytosol)
   Genes: WP_050809416.1

5. Acyl CoA dehydrogenase  dodecanoyl CoA
   NAD+ + Dodecanoyl CoA n C120CoA ⇌ H+ + NADH + Trans Dodec 2 enoyl CoA  (cytosol)
   Genes: WP_050809416.1

Subsystem: Lipids